Odam
Organism: Rattus norvegicus (translated from human by orthology)
Evidence: text mining, prediction, high-throughput screens or automatic expansion of pathway diagrams; not curated as such by hand
Identifier: F1LR01

Text-mined or predicted regulation:
- Runx2 induces transcription of Odam [GEREDB; PMID 20665536]
- Transcription factors without a cited paper, each regulates transcription of Odam: A6JX14 [ReMap, DoRothEA confidence D]; Ep300, Yy1 [ENCODE-distal]; Gata3 [PAZAR, DoRothEA confidence D]